Organism: Flammeovirga agarivorans. Proteins placed by automatic annotation (unreviewed entries).

Sub-pathway: spermidine from putrescine
Step 1 of 1: spermidine synthase (EC 2.5.1.16). Genes: speE (HGP29_05980, A0A7X8SII8)
  S-adenosyl 3-(methylsulfanyl)propylamine + putrescine = S-methyl-5'-thioadenosine + spermidine + H(+) [RHEA:12721]

Pathway: spermidine biosynthesis (amine and polyamine biosynthesis) in Flammeovirga agarivorans.
